# Chromatin organisation > nucleosome remodeling > SWR1 chromatin remodeling complex > ATPase component PIE1

Organism: Chlamydomonas reinhardtii
Source: MapMan bin assignment (PLAZA 5.0)

Genes assigned to this bin (1):
- CHLRE_14g618860v5 (uncharacterized protein)

Identifier: 12.4.4.1
Parent bin: Chromatin organisation > nucleosome remodeling > SWR1 chromatin remodeling complex
